Purine nucleoside salvage in Salmonella enterica subsp. enterica serovar Typhimurium str. 14028S

Class: Purine metabolism. Proteins placed by automatic annotation (unreviewed entries).

Other members. Genes: STM14_2977 (A0A0F6B4G8)
